L-proline biosynthesis in Prochlorococcus marinus str. MIT 9301

Class: Amino-acid biosynthesis. Proteins placed by automatic annotation (unreviewed entries).

Sub-pathway: L-proline from L-glutamate 5-semialdehyde
Step 1 of 1: pyrroline-5-carboxylate reductase (EC 1.5.1.2). Genes: proC (P9301_04161, A3PBB4)
  L-proline + NAD(+) = (S)-1-pyrroline-5-carboxylate + NADH + 2 H(+) [RHEA:14105]
  L-proline + NADP(+) = (S)-1-pyrroline-5-carboxylate + NADPH + 2 H(+) [RHEA:14109]
